# Nucleotide excision repair - Yersinia alsatica
KEGG pathway yas03420
Organism: Yersinia alsatica (Prokaryotes > Bacteria > Enterobacteria > Yersinia)
The steps and any description are KEGG's general ones. This genome's genes are matched to them by orthology.
Class: Genetic Information Processing > Replication and repair

Nucleotide excision repair (NER) is a mechanism to recognize and repair bulky DNA damage caused by compounds, environmental carcinogens, and exposure to UV-light. In humans hereditary defects in the NER pathway are linked to at least three diseases: xeroderma pigmentosum (XP), Cockayne syndrome (CS), and trichothiodystrophy (TTD). The repair of damaged DNA involves at least 30 polypeptides within two different sub-pathways of NER known as transcription-coupled repair (TCR-NER) and global genome repair (GGR-NER). TCR refers to the expedited repair of lesions located in the actively transcribed strand of genes by RNA polymerase II (RNAP II). In GGR-NER the first step of damage recognition involves XPC-hHR23B complex together with XPE complex (in prokaryotes, uvrAB complex). The following steps of GGR-NER and TCR-NER are similar.

Genes:
* mfd (N0H69_11985): transcription-repair coupling factor [K03723; EC 5.6.2.4]
* uvrA (N0H69_04965): excinuclease ABC subunit UvrA [K03701]
* uvrB (N0H69_18030): excinuclease ABC subunit UvrB [K03702]
* uvrC (N0H69_16025): excinuclease ABC subunit UvrC [K03703]
* uvrD (N0H69_20935): DNA helicase II [K03657; EC 5.6.2.4]
* polA (N0H69_21840): DNA polymerase I [K02335; EC 2.7.7.7]
* ligA (N0H69_09410): NAD-dependent DNA ligase LigA [K01972; EC 6.5.1.2]
* ligB (N0H69_21715): NAD-dependent DNA ligase LigB [K01972; EC 6.5.1.2]
